D-glucarate degradation in Trinickia dinghuensis

Class: Carbohydrate acid metabolism. Proteins placed by automatic annotation (unreviewed entries).

Sub-pathway: 2,5-dioxopentanoate from D-glucarate
Step 1 of 2: glucarate dehydratase (EC 4.2.1.40). Genes: gudD (DWV00_01990, A0A3D8K540)
  D-glucarate = 5-dehydro-4-deoxy-D-glucarate + H2O [RHEA:14573]
Step 2 of 2: 5-dehydro-4-deoxyglucarate dehydratase (EC 4.2.1.41). Genes: kdgD (DWV00_01985, A0A3D8K6P6)
  5-dehydro-4-deoxy-D-glucarate + H(+) = 2,5-dioxopentanoate + CO2 + H2O [RHEA:24608]
